# Arachidonic acid metabolism - Shewanella yunxiaonensis
KEGG pathway syk00590
Organism: Shewanella yunxiaonensis (Prokaryotes > Bacteria > other Gammaproteobacteria > Shewanella)
Derived from the reference map by orthology, which does not show that the pathway is active here.
Class: Metabolism > Lipid metabolism

Reactions:
- Phosphatidylcholine <=> Arachidonate. Phosphatidylcholine + H2O <=> 1-Acyl-sn-glycero-3-phosphocholine + Arachidonate (R01317, EC 3.1.1.4). Catalysed by phospholipase A1/A2: KDN34_03325.
- Leukotriene A4 => Leukotriene B4. Leukotriene A4 + H2O <=> Leukotriene B4 (R03057, EC 3.3.2.6). Catalysed by leukotriene-A4 hydrolase: KDN34_07660.
